Nucleotides and nucleic acids in Sphingomonas adhaesiva NBRC 15099
Subsystem of EMBL GEMs Sphingomonas adhaesiva NBRC 15099, a genome-scale metabolic model of Sphingomonas adhaesiva NBRC 15099. It holds 3 reactions and 5 genes.
The model file names no subsystems; reactions are grouped by the subsystem or pathway that their identifiers have in BiGG, VMH, KEGG or MetaCyc, so a group may be only a fragment of its pathway.

reaction | equation | compartment | EC | gene rule | PMID
Deoxycytidine kinase | ATP + Deoxycytidine -> ADP + DCMP + H+ | cytosol | 2.7.1.145, 2.7.1.213, 2.7.1.74 | - | -
Phosphoribosylformylglycinamidine synthase | ATP + N2-Formyl-N1-(5-phospho-D-ribosyl)glycinamide + L-Glutamine + H2O -> ADP + 2-(Formamido)-N1-(5-phospho-D-ribosyl)acetamidine + L-Glutamate + 2 H+ + Phosphate | cytosol | 6.3.5.3 | WP_066706348.1 and WP_066710616.1 and WP_066710625.1 | -
Uricase | 2 H2O + O2 + Urate -> Allantoin + CO2 + Hydrogen peroxide | cytosol | 1.7.3.3 | WP_066710698.1 or WP_066710715.1 | -